Salmonella enterica ATCC 8400

Carbohydrate-active enzymes of this genome, by CAZy family (locus or protein name [GenBank protein]).
Taxonomy ID: 28901
Lineage: cellular organisms; Bacteria; Pseudomonadati; Pseudomonadota; Gammaproteobacteria; Enterobacterales; Enterobacteriaceae; Salmonella
Glycoside Hydrolases (GH) in 46 proteins; GlycosylTransferases (GT) in 40 proteins; Carbohydrate Esterases (CE) in 3 proteins; Carbohydrate-Binding Modules (CBM) in 12 proteins

GH1 (2): EIL74_00975 [AZI90042.1]; EIL74_20455 [AZI93541.1]
GH3 (2): EIL74_05055 (BglX) [AZI90777.1]; EIL74_06475 [AZI91019.1]
GH4 (2): EIL74_07080 [AZI91128.1]; EIL74_17875 [AZI93088.1]
GH8 (1): EIL74_21340 [AZI93699.1]
GH13 (4): EIL74_21095 [AZI93655.1]; EIL74_10565 [AZI91775.1]; EIL74_08340 (TreY) [AZI91364.1]; EIL74_17120 (TreC) [AZI92950.1]
GH18+CBM5 (1): EIL74_16165 [AZI92779.1]
GH19+CBM73 (1): EIL74_14980 [AZI92559.1]
GH23 (6): EIL74_00645 (MltC) [AZI89980.1]; EIL74_09710 [AZI91618.1]; EIL74_01950 [AZI90222.1]; EIL74_02940 (MltF) [AZI90394.1]; EIL74_16350 [AZI92814.1]; EIL74_18305 [AZI93167.1]
GH23+CBM50+CBM50 (1): EIL74_14845 [AZI92539.1]
GH24 (1): EIL74_21405 (fragment) [AZI93712.1]
GH31 (3): EIL74_20655 [AZI93570.1]; EIL74_16045 [AZI92755.1]; EIL74_19270 [AZI93337.1]
GH33 (1): EIL74_06740 [AZI91064.1]
GH37 (2): EIL74_21415 [AZI93714.1]; EIL74_09695 [AZI94254.1]
GH43 (1): EIL74_15480 [AZI92654.1]
GH73 (2): EIL74_06335 (FlgJ) [AZI90993.1]; EIL74_21100 [AZI93656.1]
GH77 (1): EIL74_21870 [AZI93798.1]
GH102 (1): EIL74_01320 [AZI90103.1]
GH103 (1): EIL74_02185 [AZI90267.1]
GH105 (1): EIL74_10305 [AZI91728.1]
GH108 (1): EIL74_16175 [AZI92781.1]
GH127 (1): EIL74_21020 [AZI93640.1]
GH186 (2): EIL74_06165 [AZI90961.1]; EIL74_08670 [AZI91427.1]
GHnc (3): EIL74_20355 [AZI93522.1]; EIL74_00215 [AZI89905.1]; EIL74_06425 (YceG) [AZI91009.1]
GT1 (1): EIL74_02510 [AZI90322.1]
GT2 (9): EIL74_20875 [AZI93611.1]; EIL74_12290 [AZI92082.1]; EIL74_06170 [AZI90962.1]; EIL74_05355 (WcaA) [AZI90832.1]; EIL74_04445 [AZI90664.1]; EIL74_18380 [AZI93182.1]; EIL74_05375 (WcaE) [AZI90836.1]; EIL74_21330 [AZI93697.1]; EIL74_13190 [AZI92241.1]
GT4 (6): EIL74_05365 (WcaC) [AZI90834.1]; EIL74_20795 [AZI93597.1]; EIL74_20840 [AZI93604.1]; EIL74_05430 (WcaL) [AZI90846.1]; EIL74_20815 [AZI93599.1]; EIL74_12285 [AZI92081.1]
GT5 (1): EIL74_21770 (GlgA) [AZI93779.1]
GT8 (2): EIL74_20825 [AZI93601.1]; EIL74_20820 [AZI93600.1]
GT9 (3): EIL74_20790 (RfaQ) [AZI93596.1]; EIL74_20850 (RfaC) [AZI93606.1]; EIL74_20855 (RfaF) [AZI93607.1]
GT19 (1): EIL74_15000 [AZI92563.1]
GT20 (1): EIL74_10390 [AZI91744.1]
GT26 (1): EIL74_19725 [AZI93413.1]
GT28 (1): EIL74_15595 [AZI92675.1]
GT30 (1): EIL74_20785 [AZI93595.1]
GT35 (2): EIL74_21775 [AZI93780.1]; EIL74_21865 [AZI93797.1]
GT51 (4): EIL74_03125 [AZI90428.1]; EIL74_15200 [AZI92600.1]; EIL74_22815 [AZI93976.1]; EIL74_21970 [AZI93818.1]
GT56 (1): EIL74_19735 [AZI93415.1]
GT73 (1): EIL74_20835 (WaaZ) [AZI93603.1]
GT83 (1): EIL74_04430 [AZI90661.1]
GT119 (2): EIL74_15600 (FtsW) [AZI92676.1]; EIL74_12705 (RodA) [AZI92154.1]
GT120 (1): EIL74_19730 [AZI93414.1]
GT121 (1): EIL74_20845 (RfaL) [AZI93605.1]
CE8 (1): EIL74_12000 [AZI92039.1]
CE9 (1): EIL74_12485 [AZI92119.1]
CE11 (1): EIL74_15565 [AZI92669.1]
CBM34+GH13 (1): EIL74_13975 [AZI92389.1]
CBM48+GH13 (4): EIL74_21760 [AZI93777.1]; EIL74_08335 (GlgX) [AZI91363.1]; EIL74_08345 (TreZ) [AZI91365.1]; EIL74_21755 [AZI93776.1]
CBM50 (4): EIL74_02400 (LysM) [AZI90300.1]; EIL74_10145 (MepM) [AZI91700.1]; EIL74_01705 (NlpD) [AZI90176.1]; EIL74_01050 [AZI90057.1]